Organism: Sphingobium wenxiniae LL03. Proteins placed by automatic annotation (unreviewed entries).

Other members. Genes: L485_00590 (T0I3E2)

Pathway: nitrate reduction (assimilation) (nitrogen metabolism) in Sphingobium wenxiniae LL03.
